Glycolysis / Gluconeogenesis in unclassified Lachnospiraceae (metagenomic species pangenome msp_0514)
Subsystem of Gut microbiome atlas model msp_0514, a genome-scale metabolic model of unclassified Lachnospiraceae (metagenomic species pangenome msp_0514). It holds 18 reactions.
The model file names no subsystems; reactions are grouped by the subsystem or pathway that their identifiers have in BiGG, VMH, KEGG or MetaCyc, so a group may be only a fragment of its pathway.

1. ATP:oxaloacetate carboxy-lyase (transphosphorylating), EC 4.1.1.49
   ATP + Oxaloacetate + H+ => ADP + CO2 + Phosphoenolpyruvate  (cytosol)

2. ATP:pyruvate O2-phosphotransferase, EC 2.7.1.40
   ADP + Phosphoenolpyruvate => ATP + Pyruvate  (cytosol)

3. pyruvate:thiamin diphosphate acetaldehydetransferase, EC 1.2.4.1, 2.2.1.6, 4.1.1.1
   Pyruvate + TPP + H+ => CO2 + 2-Hydroxyethyl-ThPP  (cytosol)

4. (S)-Lactate:NAD+ oxidoreductase, EC 1.1.1.27
   NADH + Pyruvate + H+ => NAD + L-Lactate  (cytosol)

5. pyruvate:ferredoxin 2-oxidoreductase (CoA-acetylating), EC 1.2.7.1
   CoA + Pyruvate + 2 Oxidizedferredoxin => CO2 + Acetyl-CoA + 2 H+ + 2 Reducedferredoxin  (cytosol)

6. acetyl-CoA:enzyme N6-(dihydrolipoyl)lysine S-acetyltransferase, EC 2.3.1.12
   Acetyl-CoA + Dihydrolipoamide <=> CoA + S-Acetyldihydrolipoamide  (cytosol)

7. 2-Phospho-D-glycerate hydro-lyase, EC 4.2.1.11
   2-Phospho-D-glycerate <=> H2O + Phosphoenolpyruvate  (cytosol)

8. Ethanol:NAD+ oxidoreductase, EC 1.1.1.1, 1.1.1.71
   NAD + Ethanol <=> NADH + H+ + Acetaldehyde  (cytosol)

9. Acetaldehyde:NAD+ oxidoreductase, EC 1.2.1.3, 1.2.1.5
   H2O + NAD + Acetaldehyde => NADH + Acetate + 2 H+  (cytosol)

10. alpha-D-Glucose 1-phosphate 1,6-phosphomutase, EC 5.4.2.2, 5.4.2.5
   Glucose-1-phosphate <=> D-glucose-6-phosphate  (cytosol)

11. alpha-D-Glucose 6-phosphate ketol-isomerase, EC 5.1.3.15, 5.3.1.9
   D-glucose-6-phosphate <=> beta-D-Glucose 6-phosphate  (cytosol)

12. beta-D-Glucose 6-phosphate ketol-isomerase, EC 5.3.1.9
   beta-D-Glucose 6-phosphate <=> D-fructose-6-phosphate  (cytosol)

13. D-Glyceraldehyde-3-phosphate ketol-isomerase, EC 5.3.1.1
   Glyceraldehyde3-phosphate <=> Glycerone-phosphate  (cytosol)

14. D-Glyceraldehyde-3-phosphate:NAD+ oxidoreductase(phosphorylating), EC 1.2.1.12, 1.2.1.13, 1.2.1.59
   NAD + Phosphate + Glyceraldehyde3-phosphate <=> NADH + 1,3-Bisphospho-D-glycerate  (cytosol)

15. ATP:3-phospho-D-glycerate 1-phosphotransferase, EC 2.7.2.3
   ADP + 1,3-Bisphospho-D-glycerate => ATP + H+ + 3-Phosphoglycerate  (cytosol)

16. 2-Phospho-D-glycerate 2,3-phosphomutase, EC 5.4.2.1, 5.4.2.4
   2-Phospho-D-glycerate <=> 3-Phosphoglycerate  (cytosol)

17. alpha-D-Glucose 1-epimerase, EC 5.1.3.3
   D-Glucose <=> beta-D-Glucose  (cytosol)

18. ATP:D-glucose 6-phosphotransferase, EC 2.7.1.1, 2.7.1.2
   ATP + beta-D-Glucose => ADP + beta-D-Glucose 6-phosphate  (cytosol)